Cell wall organisation > cutin and suberin > cuticular lipid formation > alkane-forming pathway > CER1-CER3 alkane-forming complex
Spirodela polyrhiza, MapMan bin assignment (PLAZA 5.0)

Identifier: 21.9.1.7.1
Parent bin: Cell wall organisation > cutin and suberin > cuticular lipid formation > alkane-forming pathway
Child terms with annotated genes: Cell wall organisation > cutin and suberin > cuticular lipid formation > alkane-forming pathway > CER1-CER3 alkane-forming complex > aldehyde-generating component CER3 (1); Cell wall organisation > cutin and suberin > cuticular lipid formation > alkane-forming pathway > CER1-CER3 alkane-forming complex > electron supply module (6)

Cell wall organisation > cutin and suberin > cuticular lipid formation > alkane-forming pathway > CER1-CER3 alkane-forming complex > aldehyde-generating component CER3 (1):
- Spipo5G0009000

Cell wall organisation > cutin and suberin > cuticular lipid formation > alkane-forming pathway > CER1-CER3 alkane-forming complex > electron supply module (6):
- Spipo13G0037300
- Spipo16G0009800
- Spipo24G0011200
- Spipo29G0008800
- Spipo7G0055500
- Spipo7G0060800
